Tryptophan metabolism - Neisseria gonorrhoeae NCCP11945
KEGG pathway ngk00380
Organism: Neisseria gonorrhoeae NCCP11945 (Prokaryotes > Bacteria > Betaproteobacteria > Neisseria)
Projected from a reference pathway through KEGG orthologs, so not all of it need apply to this organism.
Class: Metabolism > Amino acid metabolism

## Reactions
3-Hydroxyanthranilate => Cinnavalininate. 2 3-Hydroxyanthranilate + 4 Oxygen <=> Cinnavalininate + 2 Superoxide + 2 Hydrogen peroxide + 2 H+ (R02670, EC 1.11.1.6). Catalysed by catalase: NGK_2512.
2-Oxoadipate => Glutaryl-CoA. 2-Oxoadipate + CoA + NAD+ <=> Glutaryl-CoA + CO2 + NADH + H+ (R01933, EC 1.2.1.-). Catalysed by dihydrolipoyl dehydrogenase: NGK_0885, NGK_0874, NGK_1362; 2-oxoglutarate dehydrogenase E2 component (dihydrolipoamide succinyltransferase): NGK_0883.
